MapMan bin: Solute transport > primary active transport > ABC superfamily > ABC1 family > subfamily ABCC transporter
Species: Chenopodium quinoa
Database: MapMan bin assignment (PLAZA 5.0)
Identifier: 24.1.3.1.2
Parent bin: Solute transport > primary active transport > ABC superfamily > ABC1 family

Genes assigned to this bin (48):
- LOC110700473 (ABC transporter C family member 3-like)
- AUR62031058
- AUR62031059
- LOC110698686 (ABC transporter C family member 3-like)
- AUR62023918
- AUR62023351
- LOC110693920 (ABC transporter C family member 10-like)
- AUR62043005
- LOC110727889 (ABC transporter C family member 14-like)
- AUR62031471
- AUR62013807
- AUR62008296
- AUR62029945
- AUR62021061
- LOC110693917 (ABC transporter C family member 10-like)
- LOC110703276 (ABC transporter C family member 3-like)
- LOC110727888 (ABC transporter C family member 14-like)
- LOC110728027 (ABC transporter C family member 5-like)
- LOC110694370 (ABC transporter C family member 10-like)
- AUR62036484
- AUR62021062
- AUR62030841
- LOC110694020 (ABC transporter C family member 14-like)
- LOC110731673 (ABC transporter C family member 3-like)
- LOC110712440 (putative ABC transporter C family member 15)
- LOC110689699 (ABC transporter C family member 5-like)
- LOC110693925 (ABC transporter C family member 10-like)
- LOC110698687 (ABC transporter C family member 3-like)
- LOC110686256 (ABC transporter C family member 8-like)
- LOC110697519 (ABC transporter C family member 4-like)
- AUR62039414
- AUR62027001
- LOC110739227 (ABC transporter C family member 14-like)
- LOC110718154 (ABC transporter C family member 3-like)
- AUR62010792
- AUR62007660
- LOC110729523 (ABC transporter C family member 10-like)
- LOC110714235 (ABC transporter C family member 3-like)
- LOC110729524 (ABC transporter C family member 10-like)
- LOC110729522 (ABC transporter C family member 10-like)
- AUR62023350
- LOC110722638 (ABC transporter C family member 10-like)
- LOC110738178 (ABC transporter C family member 3-like)
- LOC110710401 (putative ABC transporter C family member 15)
- LOC110739226 (ABC transporter C family member 14-like)
- LOC110739436 (ABC transporter C family member 14-like)
- LOC110703275 (ABC transporter C family member 3-like)
- AUR62031472
